Anaplerotic Reactions in Nautilia profundicola AmH
Subsystem of EMBL GEMs Nautilia profundicola AmH, a genome-scale metabolic model of Nautilia profundicola AmH. It holds 5 reactions and 4 genes.
The model file names no subsystems; reactions are grouped by the subsystem or pathway that their identifiers have in BiGG, VMH, KEGG or MetaCyc, so a group may be only a fragment of its pathway.

- L-Malate + NAD+ => CO2 + NADH + Pyruvate in the cytosol. Malic enzyme (NAD) (EC 1.1.1.39), encoded by WP_015901906.1.
- L-Malate + NADP+ => CO2 + NADPH + Pyruvate in the cytosol. Malic enzyme (NADP) (EC 1.1.1.40), encoded by WP_015901906.1.
- H2O + Diphosphate => H+ + 2 Phosphate in the cytosol. Inorganic diphosphatase (EC 3.6.1.1), encoded by WP_012663585.1 or WP_015902843.1.
- H2O + Inorganic triphosphate => H+ + Phosphate + Diphosphate in the cytosol. Inorganic triphosphatase (EC 3.6.1.25), encoded by WP_015902843.1.
- ATP + Oxaloacetate => ADP + CO2 + Phosphoenolpyruvate in the cytosol. Phosphoenolpyruvate carboxykinase (EC 4.1.1.49), encoded by WP_015902154.1.

Genes: WP_015901906.1, WP_012663585.1, WP_015902843.1, WP_015902154.1